MapMan bin: Protein biosynthesis > ribosome biogenesis > large ribosomal subunit (LSU) > LSU proteome > component eL6
Species: Physcomitrium patens
Database: MapMan bin assignment (MapMan store resource 542)
Identifier: 17.1.2.1.7
Parent bin: Protein biosynthesis > ribosome biogenesis > large ribosomal subunit (LSU) > LSU proteome

Genes assigned to this bin (4):
- pp3c2_13300v3.1
- pp3c1_24300v3.1
- pp3c14_4100v3.1
- pp3c14_4160v3.1
